A KEGG organism pathway
Organism: Equus asinus (ass) (Eukaryotes > Animals > Mammals > Perissodactyla)
Projected from a reference pathway through KEGG orthologs, so not all of it need apply to this organism.

Interactions and regulation (reference wiring, genes placed by orthology)
- Thromboxane A2 activates TBXA2R.
- TBXA2R activates GNA13 and GNAQ.
- GNA13 activates ARHGEF1/ARHGEF12.
- ARHGEF1/ARHGEF12 activates RHOA.
- RHOA activates ROCK1/ROCK2.
- ROCK1/ROCK2 activates PPP1CA group (PPP1CA, PPP1CB, PPP1CC, PPP1R12A) by phosphorylation.
- PPP1CA group activates LOC106822903/LOC106822905/106837055 [MYL12] by dephosphorylation.
- GNAQ activates PLCB4 group (PLCB4, PLCB1, PLCB3, PLCB2).
- PLCB4 group activates D-myo-Inositol 1,4,5-trisphosphate and Diacylglycerol.
- D-myo-Inositol 1,4,5-trisphosphate activates ITPR1/ITPR2/ITPR3.
- Diacylglycerol activates PRKCZ/PRKCI and RASGRP1/RASGRP2.
- RASGRP1/RASGRP2 activates RAP1A/RAP1B.
- RASGRP1/RASGRP2 indirectly activates PLA2G4F group (PLA2G4F, PLA2G4D, PLA2G4E, PLA2G4B, PLA2G4A).
- RAP1A/RAP1B activates APBB1IP.
- APBB1IP activates TLN2/TLN1.
- TLN2/TLN1 activates ITGA2B/ITGB3.
- ITGA2B/ITGB3 activates GNA13.
- ITGA2B/ITGB3 binds FGA/FGB/FGG.
- GNA13 activates SRC.
- SRC activates ARHGAP35 by phosphorylation.
- SRC activates FCGR2A/LOC106828032.
- ARHGAP35 inhibits RHOA.
- FCGR2A/LOC106828032 activates SYK.
- SYK activates PLCG2.
- PLCG2 activates D-myo-Inositol 1,4,5-trisphosphate and Diacylglycerol.
- PLA2G4F group activates Arachidonate.
- PRKCZ/PRKCI activates RAP1A/RAP1B.
- F2 activates F2R/F2RL3.
- F2R/F2RL3 activates GNA13 and GNAQ.
- ATP activates P2RX1.
- STIM1 indirectly activates ORAI1.
- ADP activates P2RX1, P2RY1 and P2RY12.
- P2RY1 activates GNAQ.
- P2RY12 activates GNAI3/GNAI2/GNAI1.
- GNAI3/GNAI2/GNAI1 activates PIK3CG/PIK3R6/PIK3R5.
- GNAI3/GNAI2/GNAI1 inhibits ADCY1 group (ADCY1, ADCY2, ADCY3, ADCY4, ADCY5, ADCY6, ADCY7, ADCY8, ADCY9).
- ADCY1 group activates 3',5'-Cyclic AMP.
- 3',5'-Cyclic AMP inhibits ITPR1/ITPR2/ITPR3.
- 3',5'-Cyclic AMP activates PRKACB/PRKACA.
- PRKACB/PRKACA activates VASP by phosphorylation.
- VASP activates ACTB/ACTG1/106842058 [ACTB_G1].
- ACTB/ACTG1/106842058 [ACTB_G1] activates ITGA2B/ITGB3.
- Calcium cation activates MYLK group (MYLK, MYLK2, MYLK4, MYLK3) and RASGRP1/RASGRP2.
- MYLK group activates LOC106822903/LOC106822905/106837055 [MYL12] by phosphorylation.
- FERMT3 activates ITGA2B/ITGB3.
- COL1A1/COL1A2/COL3A1 activates GP6 and ITGA2/ITGB1.
- GP6 binds LYN, FYN and FCER1G/LOC106836365.
- FCER1G/LOC106836365 binds SYK.
- FCER1G/LOC106836365 activates PIK3CA group (PIK3CA, PIK3CD, PIK3CB, PIK3R3, PIK3R2, PIK3R1).
- PIK3CA group indirectly activates the complex of LCP2 + BTK + PLCG2 and AKT3/AKT1/AKT2.
- AKT3/AKT1/AKT2 activates NOS3 by phosphorylation.
- NOS3 activates Nitric oxide.
- Nitric oxide activates GUCY1A1 group (GUCY1A1, GUCY1A2, GUCY1B1, 106837722 [GUCY1B]).
- GUCY1A1 group activates 3',5'-Cyclic GMP.
- 3',5'-Cyclic GMP activates PRKG1/PRKG2.
- PRKG1/PRKG2 activates MAPK14 group (MAPK14, MAPK13, MAPK12, MAPK11).
- MAPK14 group activates MAPK3/MAPK1.
- MAPK3/MAPK1 indirectly activates PLA2G4F group.
- FYN activates FCER1G/LOC106836365 by phosphorylation.
- LYN activates FCER1G/LOC106836365 by phosphorylation.
- ITGA2/ITGB1 activates PIK3CA group.
- Prostaglandin I2 activates PTGIR.
- PTGIR activates GNAS/106825115 [GNAS].
- GNAS/106825115 [GNAS] activates ADCY1 group.
- Phosphatidylinositol-3,4,5-trisphosphate activates RASGRP1/RASGRP2 and AKT3/AKT1/AKT2.
- ADAMTS13 inhibits VWF.
- VWF activates the complex of GP1BA + GP1BB + GP9 + GP5.
- The complex of GP1BA + GP1BB + GP9 + GP5 binds LYN.
- The complex of GP1BA + GP1BB + GP9 + GP5 activates PIK3CA group.
- PTGS1 activates Prostaglandin H2 and Prostaglandin G2.
- TBXAS1 activates Thromboxane A2.

Genes
- PTGS1 (106842002): prostaglandin G/H synthase 1 isoform X1 [K00509; EC 1.14.99.1]
- MYLK (106823711): myosin light chain kinase, smooth muscle isoform X3 [K00907; EC 2.7.11.18]
- MYLK2 (106833720): myosin light chain kinase 2, skeletal/cardiac muscle [K00907; EC 2.7.11.18]
- MYLK4 (106842841): myosin light chain kinase family member 4 isoform X1 [K00907; EC 2.7.11.18]
- MYLK3 (106848229): myosin light chain kinase 3 isoform X1 [K00907; EC 2.7.11.18]
- PIK3CA (106829313): phosphatidylinositol 4,5-bisphosphate 3-kinase catalytic subunit alpha isoform isoform X1 [K00922; EC 2.7.1.153]
- PIK3CD (106836695): phosphatidylinositol 4,5-bisphosphate 3-kinase catalytic subunit delta isoform isoform X1 [K00922; EC 2.7.1.153]
- PIK3CB (106838100): phosphatidylinositol 4,5-bisphosphate 3-kinase catalytic subunit beta isoform [K00922; EC 2.7.1.153]
- F2 (106844001): prothrombin [K01313; EC 3.4.21.5]
- TBXAS1 (106842627): thromboxane-A synthase isoform X1 [K01832; EC 5.3.99.5]
- PIK3R3 (106822593): phosphoinositide-3-kinase regulatory subunit alpha/beta/delta [K02649]
- PIK3R2 (106824993): LOW QUALITY PROTEIN: phosphatidylinositol 3-kinase regulatory subunit beta [K02649]
- PIK3R1 (106840141): phosphatidylinositol 3-kinase regulatory subunit alpha isoform X2 [K02649]
- VWF (106831485): LOW QUALITY PROTEIN: von Willebrand factor [K03900]
- FGA (106832947): LOW QUALITY PROTEIN: fibrinogen alpha chain [K03903]
- FGB (106832939): fibrinogen beta chain [K03904]
- FGG (106832951): fibrinogen gamma chain [K03905]
- F2R (106824041): proteinase-activated receptor 1 [K03914]
- F2RL3 (106846903): proteinase-activated receptor 4 [K04236]
- PTGIR (106845167): prostacyclin receptor isoform X2 [K04263]
- TBXA2R (106832314): thromboxane A2 receptor [K04264]
- P2RY1 (106836577): P2Y purinoceptor 1 isoform X1 [K04270]
- P2RY12 (106826145): P2Y purinoceptor 12 [K04298]
- PRKACB (106824036): cAMP-dependent protein kinase catalytic subunit beta isoform X1 [K04345; EC 2.7.11.11]
- PRKACA (106844316): cAMP-dependent protein kinase catalytic subunit alpha isoform X1 [K04345; EC 2.7.11.11]
- RASGRP1 (106835159): RAS guanyl-releasing protein 1 isoform X1 [K04350]
- RAP1A (106828599): ras-related protein Rap-1A isoform X1 [K04353]
- MAPK3 (106845632): mitogen-activated protein kinase 3 [K04371; EC 2.7.11.24]
- MAPK1 (106848262): mitogen-activated protein kinase 1 [K04371; EC 2.7.11.24]
- MAPK14 (106824547): mitogen-activated protein kinase 14 isoform X1 [K04441; EC 2.7.11.24]
- MAPK13 (106824582): mitogen-activated protein kinase 13 isoform X1 [K04441; EC 2.7.11.24]
- MAPK12 (106846005): mitogen-activated protein kinase 12 isoform X1 [K04441; EC 2.7.11.24]
- MAPK11 (106846006): mitogen-activated protein kinase 11 isoform X1 [K04441; EC 2.7.11.24]
- AKT3 (106835457): RAC-gamma serine/threonine-protein kinase isoform X1 [K04456; EC 2.7.11.1]
- AKT1 (106839597): RAC-alpha serine/threonine-protein kinase [K04456; EC 2.7.11.1]
- AKT2 (106843289): RAC-beta serine/threonine-protein kinase [K04456; EC 2.7.11.1]
- RHOA (106830690): transforming protein RhoA [K04513]
- ROCK1 (106843404): rho-associated protein kinase 1 isoform X1 [K04514; EC 2.7.11.39]
- GNAI3 (106827362): guanine nucleotide-binding protein G(i) subunit alpha-3 [K04630]
- GNAI2 (106830727): guanine nucleotide-binding protein G(i) subunit alpha-2 isoform X2 [K04630]
- GNAI1 (106833450): guanine nucleotide-binding protein G(i) subunit alpha-1 isoform X1 [K04630]
- GNAS (106825087): guanine nucleotide-binding protein G(s) subunit alpha isoform X1 [K04632]
- 106825115: neuroendocrine secretory protein 55 [K04632]
- GNAQ (106825688): guanine nucleotide-binding protein G(q) subunit alpha [K04634]
- GNA13 (106835353): guanine nucleotide-binding protein subunit alpha-13 [K04639]
- ITPR1 (106848450): inositol 1,4,5-trisphosphate receptor type 1 isoform X1 [K04958]
- ITPR2 (106834887): inositol 1,4,5-trisphosphate receptor type 2 [K04959]
- ITPR3 (106834634): inositol 1,4,5-trisphosphate receptor type 3 isoform X1 [K04960]
- P2RX1 (106825737): P2X purinoceptor 1 [K05215]
- ACTB (106827323): actin, cytoplasmic 1 [K05692]
- 106842058: actin, cytoplasmic 2-like [K05692]
- ACTG1 (106845778): actin, cytoplasmic 2 [K05692]
- FYN (106847048): tyrosine-protein kinase Fyn isoform X1 [K05703; EC 2.7.10.2]
- SRC (106835088): proto-oncogene tyrosine-protein kinase Src [K05704; EC 2.7.10.2]
- ITGB1 (106836617): integrin beta-1 isoform X1 [K05719]
- ARHGAP35 (106845164): rho GTPase-activating protein 35 [K05732]
- LYN (106841654): tyrosine-protein kinase Lyn isoform X1 [K05854; EC 2.7.10.2]
- SYK (106839739): tyrosine-protein kinase SYK isoform X1 [K05855; EC 2.7.10.2]
- PLCB4 (106823182): 1-phosphatidylinositol 4,5-bisphosphate phosphodiesterase beta-4 [K05858; EC 3.1.4.11]
- PLCB1 (106823191): 1-phosphatidylinositol 4,5-bisphosphate phosphodiesterase beta-1 isoform X1 [K05858; EC 3.1.4.11]
- PLCB3 (106833627): LOW QUALITY PROTEIN: 1-phosphatidylinositol 4,5-bisphosphate phosphodiesterase beta-3 [K05858; EC 3.1.4.11]
- PLCB2 (106835172): 1-phosphatidylinositol 4,5-bisphosphate phosphodiesterase beta-2 isoform X1 [K05858; EC 3.1.4.11]
- PLCG2 (106832855): 1-phosphatidylinositol 4,5-bisphosphate phosphodiesterase gamma-2 [K05859; EC 3.1.4.11]
- PRKCI (106828693): protein kinase C iota type isoform X1 [K06069; EC 2.7.11.13]
- COL1A1 (106826321): collagen alpha-1(I) chain precursor [K06236]
- COL1A2 (106838933): collagen alpha-2(I) chain precursor [K06236]
- GP5 (106832594): platelet glycoprotein V [K06260]
- GP1BA (106825743): platelet glycoprotein Ib alpha chain [K06261]
- GP1BB (106822117): platelet glycoprotein Ib beta chain [K06262]
- GP9 (106823827): platelet glycoprotein IX [K06263]
- GP6 (106840976): platelet glycoprotein VI [K06264]
- PPP1CA (106833503): serine/threonine-protein phosphatase PP1-alpha catalytic subunit [K06269; EC 3.1.3.16]
- PPP1CB (106837075): serine/threonine-protein phosphatase PP1-beta catalytic subunit isoform X1 [K06269; EC 3.1.3.16]
- PPP1CC (106842216): serine/threonine-protein phosphatase PP1-gamma catalytic subunit [K06269; EC 3.1.3.16]
- PPP1R12A (106831522): protein phosphatase 1 regulatory subunit 12A isoform X2 [K06270]
- TLN2 (106837404): LOW QUALITY PROTEIN: talin-2 [K06271]
- TLN1 (106846978): talin-1 isoform X1 [K06271]
- VASP (106843740): vasodilator-stimulated phosphoprotein isoform X1 [K06274]
- LOC106828032 (106828032): low affinity immunoglobulin gamma Fc region receptor III-like isoform X1 [K06472]
- FCGR2A (106831115): low affinity immunoglobulin gamma Fc region receptor II-a isoform X1 [K06472]
- ITGA2B (106836459): integrin alpha-IIb isoform X1 [K06476]
- ITGA2 (106843345): integrin alpha-2 [K06481]
- ITGB3 (106843793): integrin beta-3 [K06493]
- LCP2 (106837366): lymphocyte cytosolic protein 2 isoform X1 [K07361]
- BTK (106823084): tyrosine-protein kinase BTK isoform X1 [K07370; EC 2.7.10.2]
- PRKG1 (106847454): cGMP-dependent protein kinase 1 isoform X1 [K07376; EC 2.7.11.12]
- ARHGEF12 (106842382): rho guanine nucleotide exchange factor 12 isoform X1 [K07532]
- RAP1B (106843586): ras-related protein Rap-1b [K07836]
- FCER1G (106827588): high affinity immunoglobulin epsilon receptor subunit gamma [K07983]
- LOC106836365 (106836365): high affinity immunoglobulin epsilon receptor subunit gamma-like isoform X2 [K07983]
- ADCY1 (106822932): adenylate cyclase type 1 isoform X1 [K08041; EC 4.6.1.1]
- ADCY2 (106823001): adenylate cyclase type 2 isoform X1 [K08042; EC 4.6.1.1]
- ADCY3 (106841140): adenylate cyclase type 3 isoform X1 [K08043; EC 4.6.1.1]
- ADCY4 (106848607): adenylate cyclase type 4 isoform X1 [K08044; EC 4.6.1.1]
- ADCY5 (106823728): LOW QUALITY PROTEIN: adenylate cyclase type 5 [K08045; EC 4.6.1.1]
- ADCY6 (106836825): adenylate cyclase type 6 isoform X1 [K08046; EC 4.6.1.1]
- ADCY7 (106824126): adenylate cyclase type 7 isoform X1 [K08047; EC 4.6.1.1]
- ADCY8 (106824833): adenylate cyclase type 8 isoform X1 [K08048; EC 4.6.1.1]
- ADCY9 (106826021): adenylate cyclase type 9 [K08049; EC 4.6.1.1]
- SNAP23 (106841334): synaptosomal-associated protein 23 isoform X1 [K08508]
- VAMP8 (106838604): vesicle-associated membrane protein 8 [K08512]
- ADAMTS13 (106845293): A disintegrin and metalloproteinase with thrombospondin motifs 13 [K08627; EC 3.4.24.87]
- GUCY1A1 (106832984): guanylate cyclase soluble subunit alpha-1 [K12318; EC 4.6.1.2]
- GUCY1A2 (106837662): guanylate cyclase soluble subunit alpha-2 [K12318; EC 4.6.1.2]
- GUCY1B1 (106833011): guanylate cyclase soluble subunit beta-1 isoform X1 [K12319; EC 4.6.1.2]
- 106837722: guanylate cyclase soluble subunit beta-2-like isoform X1 [K12319; EC 4.6.1.2]
- ARHGEF1 (106847953): rho guanine nucleotide exchange factor 1 isoform X1 [K12330]
- RASGRP2 (106833617): RAS guanyl-releasing protein 2 isoform X1 [K12361]
- LOC106822903 (106822903): myosin regulatory light polypeptide 9 isoform X1 [K12757]
- LOC106822905 (106822905): myosin regulatory light chain 12B [K12757]
- 106837055: myosin regulatory light chain 12B-like [K12757]
- NOS3 (106823361): nitric oxide synthase, endothelial isoform X2 [K13242; EC 1.14.13.39]
- ORAI1 (106842218): calcium release-activated calcium channel protein 1 [K16056]
- STIM1 (106831639): stromal interaction molecule 1 [K16059]
- PLA2G4F (106841342): LOW QUALITY PROTEIN: cytosolic phospholipase A2 zeta [K16342; EC 3.1.1.4]
- PLA2G4D (106841343): cytosolic phospholipase A2 delta isoform X1 [K16342; EC 3.1.1.4]
- PLA2G4E (106841344): cytosolic phospholipase A2 epsilon [K16342; EC 3.1.1.4]
- PLA2G4B (106841348): cytosolic phospholipase A2 beta isoform X2 [K16342; EC 3.1.1.4]
- PLA2G4A (106846782): cytosolic phospholipase A2 isoform X1 [K16342; EC 3.1.1.4]
- FERMT3 (106833631): fermitin family homolog 3 [K17084]
- ROCK2 (106846040): rho-associated protein kinase 2 isoform X1 [K17388; EC 2.7.11.39]
- APBB1IP (106848385): amyloid beta A4 precursor protein-binding family B member 1-interacting protein [K17704]
- PRKCZ (106845213): protein kinase C zeta type isoform X1 [K18952; EC 2.7.11.13]
- PRKG2 (106828068): cGMP-dependent protein kinase 2 isoform X1 [K19477; EC 2.7.11.12]
- COL3A1 (106838698): collagen alpha-1(III) chain [K19720]
- PIK3CG (106825232): phosphatidylinositol 4,5-bisphosphate 3-kinase catalytic subunit gamma isoform [K21289; EC 2.7.1.153]
- PIK3R6 (106845727): phosphoinositide 3-kinase regulatory subunit 6 isoform X1 [K21290]
- PIK3R5 (106845751): phosphoinositide 3-kinase regulatory subunit 5 [K21290]

This pathway is Platelet activation - Equus asinus (ass).
KEGG pathway eai04611
Class: Organismal Systems > Immune system
